Organism: Rotaria magnacalcarata. Proteins placed by automatic annotation (unreviewed entries).

Other members. Genes: OVN521_LOCUS2992 (A0A816N6S9), OVN521_LOCUS10952 (A0A819HGT5), OVN521_LOCUS31976 (A0A820J8A6)

Pathway: protein neddylation (protein modification) in Rotaria magnacalcarata.
